# RNA biosynthesis > RNA polymerase II-dependent transcription > transcription co-activation > MEDIATOR complex > head module > component MED22

Organism: Oryza brachyantha
Source: MapMan bin assignment (PLAZA 5.0)

Genes assigned to this bin (1):
- OB01G12040

Identifier: 15.3.4.4.1.8
Parent bin: RNA biosynthesis > RNA polymerase II-dependent transcription > transcription co-activation > MEDIATOR complex > head module
